Target: Sohlh2
Organism: Mus musculus (translated from human by orthology)
Evidence: text mining, prediction, high-throughput screens or automatic expansion of pathway diagrams; not curated as such by hand
Identifier: Q9D489
Protein name: Spermatogenesis- and oogenesis-specific basic helix-loop-helix-containing protein 2

Text-mined or predicted regulation:
Transcription factors without a cited paper, each regulates transcription of Sohlh2: E2f2 [RegNetwork, TRED, DoRothEA confidence D]; Ep300 [ENCODE-distal]; Gata2, Stat1 [PAZAR, DoRothEA confidence D]